Tetrahydrofolate biosynthesis in Wenzhouxiangella limi

Class: Cofactor biosynthesis. Proteins placed by automatic annotation (unreviewed entries).

Sub-pathway: 2-amino-4-hydroxy-6-hydroxymethyl-7,8-dihydropteridine diphosphate from 7,8-dihydroneopterin triphosphate
Step 3 of 4: dihydroneopterin aldolase (EC 4.1.2.25); 7,8-dihydroneopterin epimerase (EC 5.1.99.8). Genes: folB (G3I74_07455, A0A845UXY0)
  7,8-dihydroneopterin = 6-hydroxymethyl-7,8-dihydropterin + glycolaldehyde [RHEA:10540]
  7,8-dihydroneopterin = 7,8-dihydromonapterin [RHEA:45328]

Sub-pathway: 7,8-dihydrofolate from 2-amino-4-hydroxy-6-hydroxymethyl-7,8-dihydropteridine diphosphate and 4-aminobenzoate
Step 1 of 2: dihydropteroate synthase (EC 2.5.1.15). Genes: folP (G3I74_02185, A0A845V2P2)
  (7,8-dihydropterin-6-yl)methyl diphosphate + 4-aminobenzoate = 7,8-dihydropteroate + diphosphate [RHEA:19949]
Step 2 of 2: tetrahydrofolate synthase (EC 6.3.2.17); dihydrofolate synthase (EC 6.3.2.12). Genes: G3I74_13365 (A0A845VHQ3)
  (6S)-5,6,7,8-tetrahydrofolyl-(gamma-L-Glu)(n) + L-glutamate + ATP = (6S)-5,6,7,8-tetrahydrofolyl-(gamma-L-Glu)(n+1) + ADP + phosphate + H(+) [RHEA:10580]
  7,8-dihydropteroate + L-glutamate + ATP = 7,8-dihydrofolate + ADP + phosphate + H(+) [RHEA:23584]
  10-formyltetrahydrofolyl-(gamma-L-Glu)(n) + L-glutamate + ATP = 10-formyltetrahydrofolyl-(gamma-L-Glu)(n+1) + ADP + phosphate + H(+) [RHEA:51904]
  (6R)-5,10-methylenetetrahydrofolyl-(gamma-L-Glu)(n) + L-glutamate + ATP = (6R)-5,10-methylenetetrahydrofolyl-(gamma-L-Glu)(n+1) + ADP + phosphate + H(+) [RHEA:51912]

Sub-pathway: 5,6,7,8-tetrahydrofolate from 7,8-dihydrofolate
Step 1 of 1: dihydrofolate reductase (EC 1.5.1.3). Genes: folA (G3I74_09235, A0A845V6V7)
  (6S)-5,6,7,8-tetrahydrofolate + NADP(+) = 7,8-dihydrofolate + NADPH + H(+) [RHEA:15009]

Not placed at a step:
Other members. Genes: folK (G3I74_12195, A0A845V1L0), folK (G3I74_07460, A0A845VE78)
